Xylene degradation in Streptococcus shenyangsis
Subsystem of 2589786.3 (emmamglass/ProbioticsAndWomensHealth), a genome-scale metabolic model of Streptococcus shenyangsis. It holds 3 reactions and 2 genes.
The model file names no subsystems; reactions are grouped by the subsystem or pathway that their identifiers have in BiGG, VMH, KEGG or MetaCyc, so a group may be only a fragment of its pathway.
The model names genes by KEGG entries, such as spn:SP_1017. These are probably homologs, not this organism's own genes.

- 2-Hydroxy-5-methyl-cis,cis-muconate ⇌ 2-Oxo-5-methyl-cis-muconate in the cytosol. 2-Hydroxy-5-Methyl-Cis,Cis-Muconate 2-Oxo-5-Methyl-Cis-Muconate Isomerase (EC 5.3.2.-), encoded by spn:SP_1017.
- 4-Methylcatechol + O2 → 2-Hydroxy-5-methyl-cis,cis-muconic semialdehyde + H+ in the cytosol. 4-Methylcatechol:oxygen 2,3-oxidoreductase(decyclizing) (EC 1.13.11.2), encoded by sjj:SPJ_0097.
- 3-Methylcatechol + O2 → 2-Hydroxy-6-oxo-hept-2,4-dienoate + H+ in the cytosol. 3-Methylcatechol:oxygen 2,3-oxidoreductase(decyclizing) (EC 1.13.11.2), encoded by sjj:SPJ_0097.